Pyridoxal 5'-phosphate salvage in Sandaracinus amylolyticus

Class: Cofactor metabolism. Proteins placed by automatic annotation (unreviewed entries).

Other members. Genes: DB32_005843 (A0A0F6SGH3)
